Nicotinate and nicotinamide metabolism - Pseudomonas wayambapalatensis
KEGG pathway pwy00760
Organism: Pseudomonas wayambapalatensis (Prokaryotes > Bacteria > other Gammaproteobacteria > Pseudomonas)
Genes are placed on KEGG's reference pathway by orthology. The organism may not use every step.
Class: Metabolism > Metabolism of cofactors and vitamins

[Nicotinate degradation, nicotinate => fumarate (module M00622, complete in this genome)]
Step 1: Nicotinate => 6-Hydroxynicotinate. Nicotinate + H2O + 2 Ferricytochrome <=> 6-Hydroxynicotinate + 2 Ferrocytochrome + 2 H+ (R09473, EC 1.17.2.1). Catalysed by nicotinate dehydrogenase subunit A: HU734_022670; nicotinate dehydrogenase subunit B: HU734_022675.
Step 2: 6-Hydroxynicotinate => 2,5-Dihydroxypyridine. 6-Hydroxynicotinate + NADH + Oxygen + H+ <=> 2,5-Dihydroxypyridine + NAD+ + CO2 + H2O (R08764, EC 1.14.13.114). Catalysed by 6-hydroxynicotinate 3-monooxygenase: nicC (HU734_022655).
Step 3: 2,5-Dihydroxypyridine => N-Formylmaleamic acid. 2,5-Dihydroxypyridine + Oxygen <=> N-Formylmaleamic acid (R09125, EC 1.13.11.9). Catalysed by 2,5-dihydroxypyridine 5,6-dioxygenase: HU734_022660.
Step 4: N-Formylmaleamic acid => Maleamate. N-Formylmaleamic acid + H2O <=> Maleamate + Formate (R09126, EC 3.5.1.106). Catalysed by N-formylmaleamate deformylase: nicD (HU734_022650).
Step 5: Maleamate => Maleic acid. Maleic acid + Ammonia <=> Maleamate + H2O (R03540, EC 3.5.1.107). Catalysed by maleamate amidohydrolase: HU734_022640.
Step 6: Maleic acid <=> Fumarate (R01087, EC 5.2.1.1). Catalysed by maleate isomerase: HU734_022645.

[NAD biosynthesis, aspartate => quinolinate => NAD (module M00115, complete in this genome)]
Step 1: L-Aspartate => Iminoaspartate. L-Aspartate + Oxygen <=> Iminoaspartate + Hydrogen peroxide (R00481, EC 1.4.3.16). Catalysed by L-aspartate oxidase: nadB (HU734_020030).
Step 2: Iminoaspartate => Quinolinate. Quinolinate + 2 H2O + Orthophosphate <=> Iminoaspartate + Glycerone phosphate (R04292, EC 2.5.1.72). Catalysed by quinolinate synthase: nadA (HU734_007020).
Step 3: Quinolinate => Nicotinate D-ribonucleotide. Nicotinate D-ribonucleotide + Diphosphate + CO2 <=> Quinolinate + 5-Phospho-alpha-D-ribose 1-diphosphate (R03348, EC 2.4.2.19). Catalysed by nicotinate-nucleotide pyrophosphorylase (carboxylating): nadC (HU734_021965).
Step 4: Nicotinate D-ribonucleotide <=> Deamino-NAD+. ATP + Nicotinate D-ribonucleotide <=> Diphosphate + Deamino-NAD+ (R03005, EC 2.7.7.18). Catalysed by nicotinate-nucleotide adenylyltransferase: nadD (HU734_023010).
Step 5: Deamino-NAD+ => NAD+. ATP + Deamino-NAD+ + Ammonia <=> AMP + Diphosphate + NAD+ (R00189, EC 6.3.1.5). Catalysed by NAD+ synthase: nadE (HU734_003665).

[Further reactions]
Succinate semialdehyde => Succinate. Succinate semialdehyde + NAD+ + H2O <=> Succinate + NADH + H+ (R00713, EC 1.2.1.16, 1.2.1.24). Catalysed by succinate-semialdehyde dehydrogenase / glutarate-semialdehyde dehydrogenase: HU734_012215, HU734_015070; succinate-semialdehyde dehydrogenase: HU734_014080.
Succinate semialdehyde => Succinate. Succinate semialdehyde + NADP+ + H2O <=> Succinate + NADPH + H+ (R00714, EC 1.2.1.16, 1.2.1.79). Catalysed by succinate-semialdehyde dehydrogenase / glutarate-semialdehyde dehydrogenase: HU734_012215, HU734_015070; succinate-semialdehyde dehydrogenase: HU734_014080.
Nicotinate D-ribonucleotide <=> Nicotinate. Nicotinate D-ribonucleotide + Diphosphate + ADP + Orthophosphate <=> Nicotinate + 5-Phospho-alpha-D-ribose 1-diphosphate + ATP + H2O + H+ (R01724, EC 6.3.4.21). Catalysed by nicotinate phosphoribosyltransferase: pncB (HU734_003670), pncB (HU734_012785).
Nicotinate D-ribonucleotide => Nicotinate D-ribonucleoside. Nicotinate D-ribonucleotide + H2O <=> Nicotinate D-ribonucleoside + Orthophosphate (R03346, EC 3.1.3.5). Catalysed by 5'-nucleotidase: HU734_010975; 5'/3'-nucleotidase: surE (HU734_006550).
Deamino-NAD+ => Nicotinate D-ribonucleotide. Deamino-NAD+ + H2O <=> AMP + Nicotinate D-ribonucleotide (R03004, EC 3.6.1.22, 3.6.1.9). Catalysed by NAD+ diphosphatase: nudC (HU734_010040); nucleoside triphosphate diphosphatase: mazG (HU734_019180).
Nicotinamide => Nicotinate. Nicotinamide + H2O <=> Nicotinate + Ammonia (R01268, EC 3.5.1.19). Catalysed by nicotinamidase/pyrazinamidase: pncA (HU734_006380), HU734_012790.
NAD+ => Nicotinamide D-ribonucleotide. NAD+ + H2O <=> AMP + Nicotinamide D-ribonucleotide (R00103, EC 3.6.1.22, 3.6.1.9). Catalysed by NAD+ diphosphatase: nudC; nucleoside triphosphate diphosphatase: mazG.
Nicotinamide D-ribonucleotide <=> NAD+. ATP + Nicotinamide D-ribonucleotide <=> Diphosphate + NAD+ (R00137, EC 2.7.7.18). Catalysed by nicotinate-nucleotide adenylyltransferase: nadD.
NAD+ => NADP+. ATP + NAD+ <=> ADP + NADP+ (R00104, EC 2.7.1.23). Catalysed by NAD+ kinase: HU734_017920.
NAD+ <=> NADP+. NADPH + NAD+ <=> NADP+ + NADH (R00112, EC 1.6.1.1). Catalysed by NAD(P) transhydrogenase: sthA (HU734_009080).
NAD+ <=> NADP+. NADPH + NAD+ + H+ <=> NADP+ + NADH + H+ (R13176, EC 7.1.1.1). Catalysed by proton-translocating NAD(P)+ transhydrogenase subunit alpha: HU734_001440, HU734_001435; proton-translocating NAD(P)+ transhydrogenase subunit beta: HU734_001430.
Nicotinamide D-ribonucleotide => Nicotinate D-ribonucleotide. Nicotinamide D-ribonucleotide + H2O <=> Nicotinate D-ribonucleotide + Ammonia (R02322, EC 3.5.1.42). Catalysed by nicotinamide-nucleotide amidase: HU734_006685.
Nicotinamide D-ribonucleotide => Nicotinamide-beta-riboside. Nicotinamide D-ribonucleotide + H2O <=> Nicotinamide-beta-riboside + Orthophosphate (R02323, EC 3.1.3.5). Catalysed by 5'-nucleotidase: HU734_010975; 5'/3'-nucleotidase: surE.

[Modules complete in this genome]
NAD biosynthesis, aspartate => quinolinate => NAD (M00115)
Nicotinate degradation, nicotinate => fumarate (M00622)
